2-deoxy-D-ribose 1-phosphate degradation in Tetragenococcus muriaticus 3MR10-3

Class: Carbohydrate degradation. Proteins placed by automatic annotation (unreviewed entries).

Sub-pathway: D-glyceraldehyde 3-phosphate and acetaldehyde from 2-deoxy-alpha-D-ribose 1-phosphate
Step 2 of 2: deoxyribose-phosphate aldolase (EC 4.1.2.4). Genes: deoC (TMU3MR103_1983, A0A091CC04)
  2-deoxy-D-ribose 5-phosphate = D-glyceraldehyde 3-phosphate + acetaldehyde [RHEA:12821]
